A KEGG organism pathway
Organism: Cupriavidus necator N-1 (Prokaryotes > Bacteria > Betaproteobacteria > Cupriavidus)
Projected from a reference pathway through KEGG orthologs, so not all of it need apply to this organism.

[Reaction sequence 1]
(1) Pyruvate + Thiamin diphosphate => 2-(alpha-Hydroxyethyl)thiamine diphosphate. Pyruvate + Thiamin diphosphate <=> 2-(alpha-Hydroxyethyl)thiamine diphosphate + CO2 (R00014, EC 1.2.4.1). Catalysed by pyruvate dehydrogenase E1 component: pdhA4 (CNE_BB2p02460), pdhA (CNE_1c14010), pdhA (CNE_2c12710), pdhA1 (CNE_BB2p00410).
(2) 2-(alpha-Hydroxyethyl)thiamine diphosphate + Enzyme N6-(lipoyl)lysine <=> [Dihydrolipoyllysine-residue acetyltransferase] S-acetyldihydrolipoyllysine + Thiamin diphosphate (R03270, EC 1.2.4.1). Catalysed by pyruvate dehydrogenase E1 component: pdhA4, pdhA, pdhA1.
(3) [Dihydrolipoyllysine-residue acetyltransferase] S-acetyldihydrolipoyllysine => Acetyl-CoA + Enzyme N6-(dihydrolipoyl)lysine. Acetyl-CoA + Enzyme N6-(dihydrolipoyl)lysine <=> CoA + [Dihydrolipoyllysine-residue acetyltransferase] S-acetyldihydrolipoyllysine (R02569, EC 2.3.1.12). Catalysed by pyruvate dehydrogenase E2 component (dihydrolipoyllysine-residue acetyltransferase): pdhB (CNE_1c14020), acoC (CNE_2c01310).
* Alternative to steps 1-3: Pyruvate => Acetyl-CoA. Pyruvate + CoA + NAD+ <=> Acetyl-CoA + CO2 + NADH + H+ (R00209, EC 1.2.1.104). Catalysed by pyruvate dehydrogenase E1 component: pdhA4, pdhA, pdhA1; dihydrolipoyl dehydrogenase: pdhL (CNE_1c14040), pdhD (CNE_2c10580), odhL (CNE_1c22330); pyruvate dehydrogenase E2 component (dihydrolipoyllysine-residue acetyltransferase): pdhB, acoC.
(4) Enzyme N6-(dihydrolipoyl)lysine <=> Enzyme N6-(lipoyl)lysine. Enzyme N6-(dihydrolipoyl)lysine + NAD+ <=> Enzyme N6-(lipoyl)lysine + NADH + H+ (R07618, EC 1.8.1.4). Catalysed by dihydrolipoyl dehydrogenase: pdhL, pdhD, odhL.

[Reaction sequence 2]
(1) Octanoyl-[acp] => [Lipoyl-carrier protein E2]-N6-octanoyl-L-lysine. Octanoyl-[acp] + Lipoyl-carrier protein E2 <=> [Lipoyl-carrier protein E2]-N6-octanoyl-L-lysine + Acyl-carrier protein (R12427, EC 2.3.1.181). Catalysed by lipoyl(octanoyl) transferase: lipB (CNE_1c01130).
(2) [Lipoyl-carrier protein E2]-N6-octanoyl-L-lysine => Enzyme N6-(dihydrolipoyl)lysine. [Lipoyl-carrier protein E2]-N6-octanoyl-L-lysine + [Fe-S] cluster scaffold protein carrying a [4Fe-4S]2+ cluster + 2 S-Adenosyl-L-methionine + 2 Reduced [2Fe-2S] ferredoxin + 8 H+ <=> Enzyme N6-(dihydrolipoyl)lysine + [Fe-S] cluster scaffold protein + 2 Hydrogen sulfide + 4 Fe2+ + 2 L-Methionine + 2 5'-Deoxyadenosine + 2 Oxidized [2Fe-2S] ferredoxin (R12423, EC 2.8.1.8). Catalysed by lipoyl synthase: lipA1 (CNE_1c01140).
(3) From the substrate of step 1: Octanoyl-[acp] => [Glycine cleavage system H]-N6-octanoyl-L-lysine. Octanoyl-[acp] + Glycine cleavage system H <=> [Glycine cleavage system H]-N6-octanoyl-L-lysine + Acyl-carrier protein (R12428, EC 2.3.1.181). Catalysed by lipoyl(octanoyl) transferase: lipB.
(4) [Glycine cleavage system H]-N6-octanoyl-L-lysine => Dihydrolipoylprotein. [Glycine cleavage system H]-N6-octanoyl-L-lysine + [Fe-S] cluster scaffold protein carrying a [4Fe-4S]2+ cluster + 2 S-Adenosyl-L-methionine + 2 Reduced [2Fe-2S] ferredoxin + 8 H+ <=> Dihydrolipoylprotein + [Fe-S] cluster scaffold protein + 2 Hydrogen sulfide + 4 Fe2+ + 2 L-Methionine + 2 5'-Deoxyadenosine + 2 Oxidized [2Fe-2S] ferredoxin (R12424, EC 2.8.1.8). Catalysed by lipoyl synthase: lipA1.

[Reaction sequence 3]
(1) Glycine + Lipoylprotein <=> [Protein]-S8-aminomethyldihydrolipoyllysine + CO2 (R03425, EC 1.4.4.2). Catalysed by glycine cleavage system P protein (glycine dehydrogenase): gcvP (CNE_1c35720).
(2) [Protein]-S8-aminomethyldihydrolipoyllysine + Tetrahydrofolate <=> Dihydrolipoylprotein + 5,10-Methylenetetrahydrofolate + Ammonia (R04125, EC 2.1.2.10). Catalysed by glycine cleavage system T protein (aminomethyltransferase): gcvT2 (CNE_1c35700).
(3) Dihydrolipoylprotein <=> Lipoylprotein. Dihydrolipoylprotein + NAD+ <=> Lipoylprotein + NADH + H+ (R03815, EC 1.8.1.4). Catalysed by dihydrolipoyl dehydrogenase: pdhL, pdhD, odhL.
(4) From the substrate of step 2: Glycine + Tetrahydrofolate => Ammonia + 5,10-Methylenetetrahydrofolate. Glycine + Tetrahydrofolate + NAD+ <=> 5,10-Methylenetetrahydrofolate + Ammonia + CO2 + NADH + H+ (R01221, EC 1.4.1.27). Catalysed by glycine cleavage system P protein (glycine dehydrogenase): gcvP; dihydrolipoyl dehydrogenase: pdhL, pdhD, odhL; glycine cleavage system T protein (aminomethyltransferase): gcvT2; glycine cleavage system H protein: gcvH (CNE_1c35710).

[Further reactions]
* Links Enzyme N6-(dihydrolipoyl)lysine + 2-Methylpropanoyl-CoA and [Dihydrolipoyllysine-residue (2-methylpropanoyl)transferase] S-(2-methylpropanoyl)dihydrolipoyllysine. 2-Methylpropanoyl-CoA + Enzyme N6-(dihydrolipoyl)lysine <=> CoA + [Dihydrolipoyllysine-residue (2-methylpropanoyl)transferase] S-(2-methylpropanoyl)dihydrolipoyllysine (R02662, EC 2.3.1.168). Catalysed by 2-oxoisovalerate dehydrogenase E2 component (dihydrolipoyl transacylase): bkdB (CNE_2c22130).
* Links Enzyme N6-(dihydrolipoyl)lysine + (S)-2-Methylbutanoyl-CoA and [Dihydrolipoyllysine-residue (2-methylpropanoyl)transferase] S-(2-methylbutanoyl)dihydrolipoyllysine. (S)-2-Methylbutanoyl-CoA + Enzyme N6-(dihydrolipoyl)lysine <=> CoA + [Dihydrolipoyllysine-residue (2-methylpropanoyl)transferase] S-(2-methylbutanoyl)dihydrolipoyllysine (R03174, EC 2.3.1.168). Catalysed by 2-oxoisovalerate dehydrogenase E2 component (dihydrolipoyl transacylase): bkdB.
* Links Enzyme N6-(dihydrolipoyl)lysine + 3-Methylbutanoyl-CoA and [Dihydrolipoyllysine-residue (2-methylpropanoyl)transferase] S-(3-methylbutanoyl)dihydrolipoyllysine. 3-Methylbutanoyl-CoA + Enzyme N6-(dihydrolipoyl)lysine <=> CoA + [Dihydrolipoyllysine-residue (2-methylpropanoyl)transferase] S-(3-methylbutanoyl)dihydrolipoyllysine (R04097, EC 2.3.1.168). Catalysed by 2-oxoisovalerate dehydrogenase E2 component (dihydrolipoyl transacylase): bkdB.
* 2-Oxoglutarate + Thiamin diphosphate => 3-Carboxy-1-hydroxypropyl-ThPP. 2-Oxoglutarate + Thiamin diphosphate <=> 3-Carboxy-1-hydroxypropyl-ThPP + CO2 (R00621, EC 1.2.4.2). Catalysed by 2-oxoglutarate dehydrogenase E1 component: odhA (CNE_1c22350).
* 3-Carboxy-1-hydroxypropyl-ThPP + Enzyme N6-(lipoyl)lysine <=> [Dihydrolipoyllysine-residue succinyltransferase] S-succinyldihydrolipoyllysine + Thiamin diphosphate (R03316, EC 1.2.4.2). Catalysed by 2-oxoglutarate dehydrogenase E1 component: odhA.
* Links Thiamin diphosphate + 3-Methyl-2-oxobutanoic acid and 2-Methyl-1-hydroxypropyl-ThPP. 3-Methyl-2-oxobutanoic acid + Thiamin diphosphate <=> 2-Methyl-1-hydroxypropyl-ThPP + CO2 (R07599, EC 1.2.4.4). Catalysed by 2-oxoisovalerate dehydrogenase E1 component subunit alpha: bkdA1 (CNE_2c22110); 2-oxoisovalerate dehydrogenase E1 component subunit beta: bkdA2 (CNE_2c22120).
* Links 2-Methyl-1-hydroxypropyl-ThPP + Enzyme N6-(lipoyl)lysine and Thiamin diphosphate + [Dihydrolipoyllysine-residue (2-methylpropanoyl)transferase] S-(2-methylpropanoyl)dihydrolipoyllysine. 2-Methyl-1-hydroxypropyl-ThPP + Enzyme N6-(lipoyl)lysine <=> [Dihydrolipoyllysine-residue (2-methylpropanoyl)transferase] S-(2-methylpropanoyl)dihydrolipoyllysine + Thiamin diphosphate (R07600, EC 1.2.4.4). Catalysed by 2-oxoisovalerate dehydrogenase E1 component subunit alpha: bkdA1; 2-oxoisovalerate dehydrogenase E1 component subunit beta: bkdA2.
* Links Thiamin diphosphate + 4-Methyl-2-oxopentanoate and 3-Methyl-1-hydroxybutyl-ThPP. 4-Methyl-2-oxopentanoate + Thiamin diphosphate <=> 3-Methyl-1-hydroxybutyl-ThPP + CO2 (R07601, EC 1.2.4.4). Catalysed by 2-oxoisovalerate dehydrogenase E1 component subunit alpha: bkdA1; 2-oxoisovalerate dehydrogenase E1 component subunit beta: bkdA2.
* Links 3-Methyl-1-hydroxybutyl-ThPP + Enzyme N6-(lipoyl)lysine and Thiamin diphosphate + [Dihydrolipoyllysine-residue (2-methylpropanoyl)transferase] S-(3-methylbutanoyl)dihydrolipoyllysine. 3-Methyl-1-hydroxybutyl-ThPP + Enzyme N6-(lipoyl)lysine <=> [Dihydrolipoyllysine-residue (2-methylpropanoyl)transferase] S-(3-methylbutanoyl)dihydrolipoyllysine + Thiamin diphosphate (R07602, EC 1.2.4.4). Catalysed by 2-oxoisovalerate dehydrogenase E1 component subunit alpha: bkdA1; 2-oxoisovalerate dehydrogenase E1 component subunit beta: bkdA2.
* Links Thiamin diphosphate + (S)-3-Methyl-2-oxopentanoic acid and 2-Methyl-1-hydroxybutyl-ThPP. (S)-3-Methyl-2-oxopentanoic acid + Thiamin diphosphate <=> 2-Methyl-1-hydroxybutyl-ThPP + CO2 (R07603, EC 1.2.4.4). Catalysed by 2-oxoisovalerate dehydrogenase E1 component subunit alpha: bkdA1; 2-oxoisovalerate dehydrogenase E1 component subunit beta: bkdA2.
* Links 2-Methyl-1-hydroxybutyl-ThPP + Enzyme N6-(lipoyl)lysine and Thiamin diphosphate + [Dihydrolipoyllysine-residue (2-methylpropanoyl)transferase] S-(2-methylbutanoyl)dihydrolipoyllysine. 2-Methyl-1-hydroxybutyl-ThPP + Enzyme N6-(lipoyl)lysine <=> [Dihydrolipoyllysine-residue (2-methylpropanoyl)transferase] S-(2-methylbutanoyl)dihydrolipoyllysine + Thiamin diphosphate (R07604, EC 1.2.4.4). Catalysed by 2-oxoisovalerate dehydrogenase E1 component subunit alpha: bkdA1; 2-oxoisovalerate dehydrogenase E1 component subunit beta: bkdA2.
* [Dihydrolipoyllysine-residue succinyltransferase] S-glutaryldihydrolipoyllysine => Enzyme N6-(dihydrolipoyl)lysine + Glutaryl-CoA. Glutaryl-CoA + Enzyme N6-(dihydrolipoyl)lysine <=> CoA + [Dihydrolipoyllysine-residue succinyltransferase] S-glutaryldihydrolipoyllysine (R02571, EC 2.3.1.61). Catalysed by 2-oxoglutarate dehydrogenase E2 component (dihydrolipoamide succinyltransferase): sucB (CNE_1c22340).
* [Dihydrolipoyllysine-residue succinyltransferase] S-succinyldihydrolipoyllysine => Succinyl-CoA + Enzyme N6-(dihydrolipoyl)lysine. Succinyl-CoA + Enzyme N6-(dihydrolipoyl)lysine <=> CoA + [Dihydrolipoyllysine-residue succinyltransferase] S-succinyldihydrolipoyllysine (R02570, EC 2.3.1.61). Catalysed by 2-oxoglutarate dehydrogenase E2 component (dihydrolipoamide succinyltransferase): sucB.

The pathway described above: Lipoic acid metabolism - Cupriavidus necator N-1
KEGG pathway cnc00785
Class: Metabolism > Metabolism of cofactors and vitamins

[Modules complete in this genome]
* Glycine cleavage system (M00621)
* Pyruvate oxidation, pyruvate => acetyl-CoA (M00307)
* Lipoic acid biosynthesis, plants and bacteria, octanoyl-ACP => dihydrolipoyl-E2/H (M00881)
